Organism: Celeribacter neptunius. Proteins placed by automatic annotation (unreviewed entries).

Sub-pathway: alpha-ribazole from 5,6-dimethylbenzimidazole
Step 1 of 2: nicotinate-nucleotide--dimethylbenzimidazole phosphoribosyltransferase (EC 2.4.2.21). Genes: cobT (SAMN04487991_1672, A0A1I3PGD5)
  5,6-dimethylbenzimidazole + nicotinate beta-D-ribonucleotide = alpha-ribazole 5'-phosphate + nicotinate + H(+) [RHEA:11196]

Pathway: alpha-ribazole biosynthesis (nucleoside biosynthesis) in Celeribacter neptunius.
